A KEGG organism pathway
Organism: Pyrococcus kukulkanii (Prokaryotes > Archaea > Methanobacteriota > Pyrococcus)
The steps and any description are KEGG's general ones. This genome's genes are matched to them by orthology.
Only part of this genome's gene assignments is listed here.

Reactions:
- GDP-4-dehydro-6-deoxy-D-mannose => GDP-4-amino-4,6-dideoxy-alpha-D-mannose. GDP-4-amino-4,6-dideoxy-alpha-D-mannose + 2-Oxoglutarate <=> GDP-4-dehydro-6-deoxy-D-mannose + L-Glutamate (R10460, EC 2.6.1.102). Catalysed by perosamine synthetase: TQ32_02960.

This pathway is O-Antigen nucleotide sugar biosynthesis - Pyrococcus kukulkanii.
KEGG pathway pyc00541
Class: Metabolism > Glycan biosynthesis and metabolism
